Organism: Aureimonas flava. Proteins placed by automatic annotation (unreviewed entries).

Sub-pathway: D-glyceraldehyde 3-phosphate and glycerone phosphate from D-glucose
Step 2 of 4: glucose-6-phosphate isomerase (EC 5.3.1.9). Genes: D3218_17610 (A0A3A1WF43), pgi (D3218_14155, A0A3A1WR49)
  alpha-D-glucose 6-phosphate = beta-D-fructose 6-phosphate [RHEA:11816]
Step 4 of 4: fructose-bisphosphate aldolase (EC 4.1.2.13). Genes: D3218_05845 (A0A3A1WLW2)
  beta-D-fructose 1,6-bisphosphate = D-glyceraldehyde 3-phosphate + dihydroxyacetone phosphate [RHEA:14729]

Sub-pathway: D-glyceraldehyde 3-phosphate from glycerone phosphate
Step 1 of 1: triose-phosphate isomerase (EC 5.3.1.1). Genes: tpiA (D3218_09590, A0A3A1WTK3), D3218_05840 (A0A3A1WUS2)
  D-glyceraldehyde 3-phosphate = dihydroxyacetone phosphate [RHEA:18585]

Sub-pathway: pyruvate from D-glyceraldehyde 3-phosphate
Step 2 of 5: phosphoglycerate kinase (EC 2.7.2.3). Genes: pgk (D3218_16410, A0A3A1WHF2)
  (2R)-3-phosphoglycerate + ATP = (2R)-3-phospho-glyceroyl phosphate + ADP [RHEA:14801]
Step 3 of 5: phosphoglycerate mutase (2,3-diphosphoglycerate-dependent) (EC 5.4.2.11); phosphoglycerate mutase (2,3-diphosphoglycerate-independent) (EC 5.4.2.12). Genes: gpmA (D3218_15445, A0A3A1WJG3)
  (2R)-2-phosphoglycerate = (2R)-3-phosphoglycerate [RHEA:15901]
Step 4 of 5: phosphopyruvate hydratase (EC 4.2.1.11). Genes: eno (D3218_09610, A0A3A1WNL5)
  (2R)-2-phosphoglycerate = phosphoenolpyruvate + H2O [RHEA:10164]
Step 5 of 5: pyruvate kinase (EC 2.7.1.40). Genes: pyk (D3218_10980, A0A3A1WKZ5)
  pyruvate + ATP = phosphoenolpyruvate + ADP + H(+) [RHEA:18157]

Pathway: glycolysis (carbohydrate degradation) in Aureimonas flava.
